Chondroitin sulfate biosynthesis in Tauraco erythrolophus

Class: Glycan metabolism. Proteins placed by automatic annotation (unreviewed entries).

Member: protein xylosyltransferase (EC 2.4.2.26). Genes: N340_04009 (A0A093BME1), N340_10348 (A0A093EIR0)
  L-seryl-[protein] + UDP-alpha-D-xylose = 3-O-(beta-D-xylosyl)-L-seryl-[protein] + UDP + H(+) [RHEA:50192]
